Organism: Mus musculus (translated from human by orthology)

Regulation collected from pathway and interaction resources:
Ar (Androgen receptor) regulates transcription of [this gene product] [HTRIdb; PMID 20610535]

Target: Cimip2b
Identifier: A2AIP0
Protein name: Ciliary microtubule inner protein 2B